Cholesterol biosynthesis in Fundulus heteroclitus

Class: Steroid biosynthesis. Proteins placed by automatic annotation (unreviewed entries).

Member: Delta(14)-sterol reductase (EC 1.3.1.70). Genes: ENSFHEG00000005841.1 (A0A3Q2QB60)
  4,4-dimethyl-5alpha-cholesta-8,24-dien-3beta-ol + NADP(+) = 4,4-dimethyl-5alpha-cholesta-8,14,24-trien-3beta-ol + NADPH + H(+) [RHEA:18561]
  5alpha-cholest-8,14-dien-3beta-ol + NADPH + H(+) = 5alpha-cholest-8-en-3beta-ol + NADP(+) [RHEA:46456]
  4,4-dimethyl-8,14-cholestadien-3beta-ol + NADPH + H(+) = 4,4-dimethyl-5alpha-cholest-8-en-3beta-ol + NADP(+) [RHEA:46812]
Member: Delta(14)-sterol reductase (EC 1.3.1.70). Genes: ENSFHEG00000011596.1 (A0A146ZQH9)
  4,4-dimethyl-5alpha-cholesta-8,24-dien-3beta-ol + NADP(+) = 4,4-dimethyl-5alpha-cholesta-8,14,24-trien-3beta-ol + NADPH + H(+) [RHEA:18561]
  4,4-dimethyl-8,14-cholestadien-3beta-ol + NADPH + H(+) = 4,4-dimethyl-5alpha-cholest-8-en-3beta-ol + NADP(+) [RHEA:46812]
  5alpha-cholest-8,14-dien-3beta-ol + NADPH + H(+) = 5alpha-cholest-8-en-3beta-ol + NADP(+) [RHEA:46456]
Member: diphosphomevalonate decarboxylase (EC 4.1.1.33). Genes: ENSFHEG00000021391.1 (A0A3Q2TRR7)
  (R)-5-diphosphomevalonate + ATP = isopentenyl diphosphate + ADP + CO2 + phosphate [RHEA:23732]
Member: 7-dehydrocholesterol reductase (EC 1.3.1.21). Genes: ENSFHEG00000018244.1 (A0A3Q2PSM6)
  cholesterol + NADP(+) = 7-dehydrocholesterol + NADPH + H(+) [RHEA:23984]
  7-dehydrodesmosterol + NADPH + H(+) = desmosterol + NADP(+) [RHEA:46740]
Member: Delta(14)-sterol reductase (EC 1.3.1.70). Genes: ENSFHEG00000005841.1 (A0A3Q2U3T7)
  5alpha-cholest-8,14-dien-3beta-ol + NADPH + H(+) = 5alpha-cholest-8-en-3beta-ol + NADP(+) [RHEA:46456]
  4,4-dimethyl-8,14-cholestadien-3beta-ol + NADPH + H(+) = 4,4-dimethyl-5alpha-cholest-8-en-3beta-ol + NADP(+) [RHEA:46812]
  4,4-dimethyl-5alpha-cholesta-8,24-dien-3beta-ol + NADP(+) = 4,4-dimethyl-5alpha-cholesta-8,14,24-trien-3beta-ol + NADPH + H(+) [RHEA:18561]
